Secondary metabolism > terpenoids > cycloartenol biosynthesis
Cucumis sativus, MapMan bin assignment (MapMan store resource 536)

Identifier: 9.1.5
Parent bin: Secondary metabolism > terpenoids
Child terms with annotated genes: Secondary metabolism > terpenoids > cycloartenol biosynthesis > squalene synthase (1); Secondary metabolism > terpenoids > cycloartenol biosynthesis > squalene epoxidase (3); Secondary metabolism > terpenoids > cycloartenol biosynthesis > cycloartenol synthase (2)

Secondary metabolism > terpenoids > cycloartenol biosynthesis > squalene synthase (1):
- csav3_2g015210

Secondary metabolism > terpenoids > cycloartenol biosynthesis > squalene epoxidase (3):
- csav3_2g025870
- csav3_4g035350
- csav3_7g007520

Secondary metabolism > terpenoids > cycloartenol biosynthesis > cycloartenol synthase (2):
csav3_6g007580, csav3_7g033590
